# Multi-process regulation > phosphatidylinositol and inositol phosphate system > biosynthesis > phosphatidylinositol kinase activities > phosphatidylinositol 4-phosphate 5-kinase (PIP5K)

Organism: Ananas comosus
Source: MapMan bin assignment (PLAZA 5.0)

Genes assigned to this bin (7):
Aco006853 Aco028550 Aco004390 Aco019900 LOC109719984 LOC109719175 Aco028088

Identifier: 27.5.1.4.3
Parent bin: Multi-process regulation > phosphatidylinositol and inositol phosphate system > biosynthesis > phosphatidylinositol kinase activities
